A KEGG organism pathway
Organism: Aminobacter aminovorans (Prokaryotes > Bacteria > Alphaproteobacteria > Aminobacter)
Derived from the reference map by orthology, which does not show that the pathway is active here.

Reaction sequence 1 (genes listed for only part of it):
1) Acetyl-CoA + Oxaloacetate <=> Citrate. Citrate + CoA <=> Acetyl-CoA + H2O + Oxaloacetate (R00351, EC 2.3.3.1). Catalysed by citrate synthase: AA2016_2584, AA2016_2585, AA2016_3809.
2) Citrate <=> cis-Aconitate. Citrate <=> cis-Aconitate + H2O (R01325, EC 4.2.1.3). Catalysed by aconitate hydratase: AA2016_0965.
3) cis-Aconitate <=> Isocitrate. Isocitrate <=> cis-Aconitate + H2O (R01900, EC 4.2.1.3). Catalysed by aconitate hydratase: AA2016_0965.
4) Isocitrate => Glyoxylate. Isocitrate <=> Succinate + Glyoxylate (R00479, EC 4.1.3.1). Catalysed by isocitrate/methylisocitrate lyase: AA2016_5190.
5) Acetyl-CoA + Glyoxylate => (S)-Malate. (S)-Malate + CoA <=> Acetyl-CoA + H2O + Glyoxylate (R00472, EC 2.3.3.9). Catalysed by malate synthase: AA2016_0046, AA2016_0620, AA2016_5623, AA2016_6451. Alternatively: L-Malyl-CoA <=> Acetyl-CoA + Glyoxylate (R00473, EC 4.1.3.24). Catalysed by malyl-CoA/(S)-citramalyl-CoA lyase: AA2016_5786. Then: L-Malyl-CoA + H2O <=> (S)-Malate + CoA (R10612). No gene is listed for this reaction.
6) (S)-Malate <=> Oxaloacetate. (S)-Malate + NAD+ <=> Oxaloacetate + NADH + H+ (R00342, EC 1.1.1.37). Catalysed by malate dehydrogenase: AA2016_0967.

Reaction sequence 2:
1) Propanoyl-CoA => (S)-Methylmalonyl-CoA. ATP + Propanoyl-CoA + HCO3- <=> ADP + Orthophosphate + (S)-Methylmalonyl-CoA (R01859, EC 6.4.1.3). Catalysed by propionyl-CoA carboxylase alpha subunit: AA2016_0826; propionyl-CoA carboxylase beta subunit: AA2016_0827.
2) (S)-Methylmalonyl-CoA => (R)-Methylmalonyl-CoA. (R)-Methylmalonyl-CoA <=> (S)-Methylmalonyl-CoA (R02765, EC 5.1.99.1). Catalysed by methylmalonyl-CoA/ethylmalonyl-CoA epimerase: AA2016_2944.
3) (R)-Methylmalonyl-CoA <=> Succinyl-CoA (R00833, EC 5.4.99.2). Catalysed by methylmalonyl-CoA mutase: AA2016_0824.

Reaction sequence 3 (genes listed for only part of it):
1) D-Ribulose 1,5-bisphosphate => 2-Phosphoglycolate + 3-Phospho-D-glycerate. Reaction R03140. No gene is listed for this step.
2) 2-Phosphoglycolate => Glycolate. 2-Phosphoglycolate + H2O <=> Glycolate + Orthophosphate (R01334, EC 3.1.3.18). Catalysed by phosphoglycolate phosphatase: AA2016_3143, AA2016_3766, AA2016_5384.
3) Glycolate + Oxygen <=> Glyoxylate + Hydrogen peroxide (R00475, EC 1.1.3.15). Catalysed by glycolate dehydrogenase FAD-linked subunit: AA2016_5153; glycolate dehydrogenase FAD-binding subunit: AA2016_5150; glycolate dehydrogenase iron-sulfur subunit: AA2016_5148.
4) Hydrogen peroxide => Oxygen. 2 Hydrogen peroxide <=> Oxygen + 2 H2O (R00009, EC 1.11.1.6). Catalysed by catalase: AA2016_4410, AA2016_6335.
5) From the product of step 3: Glyoxylate + L-Glutamate => 2-Oxoglutarate + Glycine. Glycine + 2-Oxoglutarate <=> Glyoxylate + L-Glutamate (R00372, EC 2.6.1.44, 2.6.1.-). Catalysed by alanine-glyoxylate transaminase / serine-glyoxylate transaminase / serine-pyruvate transaminase: AA2016_6015, AA2016_6436, AA2016_5785; 2-aminoadipate transaminase: AA2016_4907.
* Alternative to step 5: Glyoxylate => Glycine. L-Alanine + Glyoxylate <=> Pyruvate + Glycine (R00369, EC 2.6.1.44, 2.6.1.-). Catalysed by alanine-glyoxylate transaminase / serine-glyoxylate transaminase / serine-pyruvate transaminase: AA2016_6015, AA2016_6436, AA2016_5785; 2-aminoadipate transaminase: AA2016_4907.
6) Glycine => L-Serine. 5,10-Methylenetetrahydrofolate + Glycine + H2O <=> Tetrahydrofolate + L-Serine (R00945, EC 2.1.2.1). Catalysed by glycine hydroxymethyltransferase: AA2016_2628, AA2016_4058, AA2016_5814.
7) L-Serine + Glyoxylate <=> Hydroxypyruvate + Glycine (R00588, EC 2.6.1.45). Catalysed by alanine-glyoxylate transaminase / serine-glyoxylate transaminase / serine-pyruvate transaminase: AA2016_6015, AA2016_6436, AA2016_5785.
8) Hydroxypyruvate => D-Glycerate. D-Glycerate + NAD+ <=> Hydroxypyruvate + NADH + H+ (R01388, EC 1.1.1.26, 1.1.1.81). Catalysed by glyoxylate reductase: AA2016_0008; glyoxylate/hydroxypyruvate reductase: AA2016_1150, AA2016_5485, AA2016_6193. Alternatively: D-Glycerate + NADP+ <=> Hydroxypyruvate + NADPH + H+ (R01392, EC 1.1.1.79, 1.1.1.81). Catalysed by glyoxylate/hydroxypyruvate reductase: AA2016_1150, AA2016_5485, AA2016_6193.
9) D-Glycerate => 3-Phospho-D-glycerate. Reaction R01514. No gene is listed for this step.
10) From the product of step 7: Glycine => Ammonia. Glycine + Tetrahydrofolate + NAD+ <=> 5,10-Methylenetetrahydrofolate + Ammonia + CO2 + NADH + H+ (R01221, EC 1.4.1.27). Catalysed by glycine cleavage system P protein (glycine dehydrogenase): AA2016_2624, AA2016_3413; dihydrolipoyl dehydrogenase: AA2016_0977, AA2016_1692, AA2016_2627, AA2016_3784, AA2016_6105; glycine cleavage system T protein (aminomethyltransferase): AA2016_1832, AA2016_2626, AA2016_3415, AA2016_4084, AA2016_4101, AA2016_5992; glycine cleavage system H protein: AA2016_2625, AA2016_3414.

Reaction sequence 4 (genes listed for only part of it):
1) Acetyl-CoA => Acetoacetyl-CoA. 2 Acetyl-CoA <=> CoA + Acetoacetyl-CoA (R00238, EC 2.3.1.9). Catalysed by acetyl-CoA C-acetyltransferase: AA2016_1358, AA2016_1497, AA2016_4724, AA2016_4785, AA2016_5325, AA2016_6395.
2) Acetoacetyl-CoA => (R)-3-Hydroxybutanoyl-CoA. (R)-3-Hydroxybutanoyl-CoA + NADP+ <=> Acetoacetyl-CoA + NADPH + H+ (R01977, EC 1.1.1.36). Catalysed by acetoacetyl-CoA reductase: AA2016_1359.
3) (R)-3-Hydroxybutanoyl-CoA => Crotonoyl-CoA. Reaction R03027. No gene is listed for this step.
4) Crotonoyl-CoA => (2S)-Ethylmalonyl-CoA. Reaction R09291. No gene is listed for this step.
5) (2S)-Ethylmalonyl-CoA <=> (2R)-Ethylmalonyl-CoA (R09979, EC 5.1.99.1). Catalysed by methylmalonyl-CoA/ethylmalonyl-CoA epimerase: AA2016_2944.
6) (2R)-Ethylmalonyl-CoA => (2S)-Methylsuccinyl-CoA. Reaction R09292. No gene is listed for this step.
7) (2S)-Methylsuccinyl-CoA => 2-Methylfumaryl-CoA. Reaction R09293. No gene is listed for this step.
8) 2-Methylfumaryl-CoA => L-erythro-3-Methylmalyl-CoA. Reaction R05076. No gene is listed for this step.
9) L-erythro-3-Methylmalyl-CoA => Propanoyl-CoA + Glyoxylate. Propanoyl-CoA + Glyoxylate <=> L-erythro-3-Methylmalyl-CoA (R00934, EC 4.1.3.24). Catalysed by malyl-CoA/(S)-citramalyl-CoA lyase: AA2016_5786.
10) Glyoxylate <=> L-Malyl-CoA. Reaction R00473 (AA2016_5786), as in step 5 of reaction sequence 1.
11) L-Malyl-CoA => (S)-Malate. Reaction R10612. No gene is listed for this step.
12) From the product of step 9: Propanoyl-CoA => (S)-Methylmalonyl-CoA. Reaction R01859 (AA2016_0826, AA2016_0827), as in step 1 of reaction sequence 2.
13) (S)-Methylmalonyl-CoA => (R)-Methylmalonyl-CoA. Reaction R02765 (AA2016_2944), as in step 2 of reaction sequence 2.
14) (R)-Methylmalonyl-CoA => Succinyl-CoA. Reaction R00833 (AA2016_0824), as in step 3 of reaction sequence 2.

Further reactions:
* Glyoxylate => 2-Hydroxy-3-oxopropanoate. 2 Glyoxylate <=> 2-Hydroxy-3-oxopropanoate + CO2 (R00013, EC 4.1.1.47). Catalysed by tartronate-semialdehyde synthase: AA2016_3479.
* L-Aspartate + Glyoxylate => Glycine + Oxaloacetate. Glycine + Oxaloacetate <=> Glyoxylate + L-Aspartate (R00373, EC 2.6.1.35). Catalysed by glycine---oxaloacetate transaminase: AA2016_6015, AA2016_6436.
* Glycine + Glyoxylate => D-erythro-3-Hydroxyaspartate. D-erythro-3-Hydroxyaspartate <=> Glycine + Glyoxylate (R09718, EC 4.1.3.41). Catalysed by 3-hydroxy-D-aspartate aldolase: AA2016_6017, AA2016_6438.
* D-erythro-3-Hydroxyaspartate => Iminoaspartate. D-erythro-3-Hydroxyaspartate <=> Iminoaspartate + H2O (R13464, EC 4.2.1.184). Catalysed by (3S)-3-hydroxy-D-aspartate dehydratase: AA2016_6016, AA2016_6437.
* Iminoaspartate => L-Aspartate. L-Aspartate + NAD+ <=> Iminoaspartate + NADH + H+ (R07410, EC 1.4.1.29). Catalysed by iminosuccinate reductase: AA2016_6018, AA2016_6439.
* Formate <=> CO2. Formate + NAD+ <=> H+ + CO2 + NADH (R00519, EC 1.17.1.9). Catalysed by formate dehydrogenase major subunit: AA2016_5394; formate dehydrogenase iron-sulfur subunit: AA2016_5393; formate dehydrogenase subunit delta: AA2016_5396; formate dehydrogenase subunit gamma: AA2016_5392.
* (S)-Malate => L-Malyl-CoA. ATP + (S)-Malate + CoA <=> ADP + Orthophosphate + L-Malyl-CoA (R01256, EC 6.2.1.9). Catalysed by malate-CoA ligase subunit alpha: AA2016_5788; malate-CoA ligase subunit beta: AA2016_5787.
* Glycolate <=> Glyoxylate. Glycolate + NADP+ <=> Glyoxylate + NADPH + H+ (R00465, EC 1.1.1.79). Catalysed by glyoxylate/hydroxypyruvate reductase: AA2016_1150, AA2016_5485, AA2016_6193.
* Glycolate => Glyoxylate. Glycolate + Acceptor <=> Glyoxylate + Reduced acceptor (R00476, EC 1.1.99.14). Catalysed by glycolate dehydrogenase FAD-linked subunit: AA2016_5153; glycolate dehydrogenase FAD-binding subunit: AA2016_5150; glycolate dehydrogenase iron-sulfur subunit: AA2016_5148.
* Glycolate <=> Glyoxylate. Glycolate + NAD+ <=> Glyoxylate + NADH + H+ (R00717, EC 1.1.1.26). Catalysed by glyoxylate reductase: AA2016_0008.
* L-Glutamate => L-Glutamine. ATP + L-Glutamate + Ammonia <=> ADP + Orthophosphate + L-Glutamine (R00253, EC 6.3.1.2). Catalysed by glutamine synthetase: AA2016_1908, AA2016_1968, AA2016_3756, AA2016_3763, AA2016_5194, AA2016_5807, AA2016_5997, AA2016_6432.
* Hydroxypyruvate <=> 2-Hydroxy-3-oxopropanoate (R01394, EC 5.3.1.22). Catalysed by hydroxypyruvate isomerase: AA2016_3480.
* D-Glycerate <=> 2-Hydroxy-3-oxopropanoate. D-Glycerate + NAD+ <=> 2-Hydroxy-3-oxopropanoate + NADH + H+ (R01745, EC 1.1.1.60). Catalysed by 2-hydroxy-3-oxopropionate reductase: AA2016_3481, AA2016_4348.
* D-Glycerate <=> 2-Hydroxy-3-oxopropanoate. D-Glycerate + NADP+ <=> 2-Hydroxy-3-oxopropanoate + NADPH + H+ (R01747, EC 1.1.1.60). Catalysed by 2-hydroxy-3-oxopropionate reductase: AA2016_3481, AA2016_4348.
* D-Glycerate => 2-Phospho-D-glycerate. D-Glycerate + ATP <=> 2-Phospho-D-glycerate + ADP (R08572, EC 2.7.1.165). Catalysed by glycerate 2-kinase: AA2016_1905, AA2016_5790.
* Acetate => Acetyl-CoA. ATP + Acetate + CoA <=> AMP + Diphosphate + Acetyl-CoA (R00235, EC 6.2.1.1). Catalysed by acetyl-CoA synthetase: AA2016_1267, AA2016_1778.
* 4-Hydroxy-2-oxoglutarate <=> Pyruvate + Glyoxylate (R00470, EC 4.1.3.42). Catalysed by 2-dehydro-3-deoxyphosphogluconate aldolase / (4S)-4-hydroxy-2-oxoglutarate aldolase: AA2016_2045.
* N-Formylderivatives => Formate. Formamide + H2O <=> Formate + Ammonia (R00524, EC 3.5.1.49). Catalysed by formamidase: AA2016_3110.
* N-Formylderivatives => Formate. N-Formyl-L-glutamate + H2O <=> Formate + L-Glutamate (R00525, EC 3.5.1.68). Catalysed by N-formylglutamate deformylase: AA2016_4157.
* meso-Tartaric acid <=> 2-Hydroxy-3-oxosuccinate. meso-Tartaric acid + NAD+ <=> 2-Hydroxy-3-oxosuccinate + NADH + H+ (R02545, EC 1.1.1.93). Catalysed by tartrate dehydrogenase/decarboxylase / D-malate dehydrogenase: AA2016_6046, AA2016_6202.
* (R,R)-Tartaric acid <=> 2-Hydroxy-3-oxosuccinate. (R,R)-Tartaric acid + NAD+ <=> 2-Hydroxy-3-oxosuccinate + NADH + H+ (R06180, EC 1.1.1.93). Catalysed by tartrate dehydrogenase/decarboxylase / D-malate dehydrogenase: AA2016_6046, AA2016_6202.

Compounds on the reference map, across all species:
Oxygen; CO2; Ammonia; Pyruvate; Acetyl-CoA; L-Glutamate; 2-Oxoglutarate; Hydrogen peroxide; Acetate; Oxaloacetate; Glycine; Succinate; Glyoxylate; Formate; L-Glutamine; L-Serine; Succinyl-CoA; Propanoyl-CoA; Glycerone phosphate; Butanoyl-CoA; (S)-Malate; Citrate; Glycolate; Hydroxypyruvate; 3-Phospho-D-glycerate; Oxalate; D-Glycerate; Glycolaldehyde; Isocitrate; Oxalyl-CoA; Acetoacetyl-CoA; cis-Aconitate; meso-Tartaric acid; 2-Phospho-D-glycerate; (S)-Methylmalonyl-CoA; Formyl-CoA; Crotonoyl-CoA; Pentanoyl-CoA; (R,R)-Tartaric acid; Dihydroxyfumarate; 2-Phosphoglycolate; 4-Hydroxy-2-oxoglutarate; 2-Hydroxy-3-oxopropanoate; D-Ribulose 1,5-bisphosphate; (R)-Methylmalonyl-CoA; Ethylene glycol; Mesaconate; 3-Ethylmalate; 3-Oxalomalate; 3-Propylmalate; Formyl phosphate; 2-Hydroxy-3-oxoadipate; 2-Hydroxy-3-oxosuccinate; trans-2,3-Epoxysuccinate; (R)-3-Hydroxybutanoyl-CoA; L-threo-3-Methylaspartate; L-Malyl-CoA; L-erythro-3-Methylmalyl-CoA; 2-Methylfumaryl-CoA; N-Formylderivatives; (2S)-Ethylmalonyl-CoA; (2S)-Methylsuccinyl-CoA; (2R)-Ethylmalonyl-CoA; D-Ribulose 1-phosphate

This pathway is Glyoxylate and dicarboxylate metabolism - Aminobacter aminovorans.
KEGG pathway aak00630
Class: Metabolism > Carbohydrate metabolism

Modules complete in this genome:
* Glyoxylate cycle (M00012)
* Propanoyl-CoA metabolism, propanoyl-CoA => succinyl-CoA (M00741)
* Glycine cleavage system (M00621)

Related pathways:
* Glycolysis / Gluconeogenesis; Citrate cycle (TCA cycle); Pentose phosphate pathway; Ascorbate and aldarate metabolism; Fatty acid degradation; Purine metabolism; Alanine, aspartate and glutamate metabolism; Glycine, serine and threonine metabolism; Pyruvate metabolism; Vitamin B6 metabolism; Nitrogen metabolism
